Pathway: D-Amino acid metabolism - Paenibacillus lycopersici
KEGG pathway plyc00470
Organism: Paenibacillus lycopersici (Prokaryotes > Bacteria > Bacilli > Paenibacillus)
Projected from a reference pathway through KEGG orthologs, so not all of it need apply to this organism.
Class: Metabolism > Metabolism of other amino acids

Reactions:
- D-Histidine => (2S)-2-Amino-4-{[(1R)-1-carboxy-2-(1H-imidazol-4-yl)ethyl]amino}butanoate. S-Adenosyl-L-methionine + D-Histidine <=> (2S)-2-Amino-4-{[(1R)-1-carboxy-2-(1H-imidazol-4-yl)ethyl]amino}butanoate + 5'-Methylthioadenosine (R12341, EC 2.5.1.152). Catalysed by histidine 2-aminobutanoyltransferase: GXP70_07675.
- L-Alanine <=> D-Alanine (R00401, EC 5.1.1.1). Catalysed by alanine racemase: alr (GXP70_25160).
- D-Alanine => D-Alanyl-D-alanine. ATP + 2 D-Alanine <=> ADP + Orthophosphate + D-Alanyl-D-alanine (R01150, EC 6.3.2.4). Catalysed by D-alanine-D-alanine ligase: GXP70_04405.
- L-Aspartate <=> D-Aspartate (R00491, EC 5.1.1.13). Catalysed by aspartate racemase: GXP70_01310.
- D-Glutamine => D-Glutamate. D-Glutamine + H2O <=> D-Glutamate + Ammonia (R01579, EC 3.5.1.2). Catalysed by glutaminase: glsA (GXP70_22810); phosphoribosylformylglycinamidine synthase subunit PurQ / glutaminase: purQ (GXP70_04575).
- D-Glutamate => UDP-N-acetylmuramoyl-L-alanyl-D-glutamate. ATP + UDP-N-acetylmuramoyl-L-alanine + D-Glutamate <=> ADP + Orthophosphate + UDP-N-acetylmuramoyl-L-alanyl-D-glutamate (R02783, EC 6.3.2.9). Catalysed by UDP-N-acetylmuramoylalanine--D-glutamate ligase: GXP70_10605.
- L-Glutamate <=> D-Glutamate (R00260, EC 5.1.1.3). Catalysed by glutamate racemase: murI (GXP70_09360), racE (GXP70_20485); alanine/glutamate racemase: GXP70_02630.
- LL-2,6-Diaminoheptanedioate <=> meso-2,6-Diaminoheptanedioate (R02735, EC 5.1.1.7). Catalysed by diaminopimelate epimerase: GXP70_18860.
- meso-2,6-Diaminoheptanedioate => L-Lysine. meso-2,6-Diaminoheptanedioate <=> L-Lysine + CO2 (R00451, EC 4.1.1.20). Catalysed by diaminopimelate decarboxylase: lysA (GXP70_11435).
